Lipopolysaccharide biosynthesis in Megamonas rupellensis DSM 19944
Subsystem of AGORA2 Megamonas rupellensis DSM 19944, a genome-scale metabolic model of Megamonas rupellensis DSM 19944, version 2.01. It holds 31 reactions and 10 genes.
Reactions are grouped by the subsystem they have in other AGORA2 strains.

- phosphate + Sucrose <-> D-Fructose + D-Glucose 1-phosphate in the cytoplasm. Glucosyltransferase IV, reversible (EC 2.4.1.-), encoded by F553_RS0108655.
- D-Arabinose 5-phosphate + H2O + Phosphoenolpyruvate <-> 3-Deoxy-D-manno-octulosonate 8-phosphate + phosphate in the cytoplasm. 3-deoxy-D-manno-octulosonic-acid 8-phosphate synthease, reversible (EC 2.5.1.55), encoded by kdsA [F553_RS0102065].
- H2O + 3-Deoxy-D-manno-octulosonate 8-phosphate -> 3-Deoxy-D-manno-2-octulosonate + phosphate in the cytoplasm. 3-deoxy-manno-octulosonate-8-phosphatase (EC 3.1.3.45), encoded by F553_RS0102075.
- CTP + 3-Deoxy-D-manno-2-octulosonate -> CMP-3-deoxy-D-manno-octulosonate + Diphosphate in the cytoplasm. 3-deoxy-manno-octulosonate cytidylyltransferase (EC 2.7.7.38), encoded by kdsB [F553_RS0102060].
- CMP-3-deoxy-D-manno-octulosonate + KDO-lipid IV(A) <-> CMP + H+ + KDO(2)-lipid IV(A) in the cytoplasm. 3-deoxy-D-manno-octulosonic acid transferase (EC 2.4.99.13), encoded by lpxK [F553_RS0102055].
- Dodecanoyl-ACP (n-C12:0ACP) + KDO(2)-lipid IV(A) -> acyl carrier protein + KDO(2)-lipid IV(A) with laurate in the cytoplasm. Endotoxin Synthesis (lauroyl transferase) (EC 2.3.1.-), encoded by F553_RS0102080 or F553_RS0102020.
- KDO(2)-lipid IV(A) with laurate + Myristoyl-ACP (n-C14:0ACP) -> acyl carrier protein + KDO(2)-lipid (A) in the cytoplasm. Endotoxin Synthesis (myristoyl transferase) (EC 2.3.1.-), no gene assigned.
- ADP-L-glycero-D-manno-heptose + KDO(2)-lipid (A) -> ADP + H+ + heptosyl-kdo2-lipidA in the cytoplasm. heptosyltransferase I (LPS core synthesis) (EC 2.4.1.-), no gene assigned.
- ADP-L-glycero-D-manno-heptose + heptosyl-kdo2-lipidA -> ADP + H+ + heptosyl-heptosyl-kdo2-lipidA in the cytoplasm. heptosyltransferase II (LPS core synthesis) (EC 2.4.1.-), no gene assigned.
- ATP + heptosyl-heptosyl-kdo2-lipidA -> ADP + H+ + phospho-heptosyl-heptosyl-kdo2-lipidA in the cytoplasm. LPS heptose kinase I (LPS core synthesis) (EC 2.7.1.166), no gene assigned.
- ADP-L-glycero-D-manno-heptose + phospho-heptosyl-heptosyl-kdo2-lipidA -> ADP + H+ + heptosyl-phospho-heptosyl-heptosyl-kdo2-lipidA in the cytoplasm. heptosyltransferase III (LPS core synthesis) (EC 2.4.1.-), no gene assigned.
- ATP + heptosyl-phospho-heptosyl-heptosyl-kdo2-lipidA -> ADP + H+ + phospho-heptosyl-phospho-heptosyl-heptosyl-kdo2-lipidA in the cytoplasm. LPS heptose kinase II (LPS core synthesis) (EC 2.7.1.167), no gene assigned.
- CMP-3-deoxy-D-manno-octulosonate + phospho-heptosyl-phospho-heptosyl-heptosyl-kdo2-lipidA -> CMP + H+ + kdo-phospho-heptosyl-phospho-heptosyl-heptosyl-kdo2-lipidA in the cytoplasm. 3-deoxy-D-manno-octulosonic acid transferase III (LPS core biosynthesis) (EC 2.4.99.12), no gene assigned.
- dTDP-L-rhamnose + kdo-phospho-heptosyl-phospho-heptosyl-heptosyl-kdo2-lipidA -> dTDP + H+ + inner core oligosaccharide lipid A (E coli) in the cytoplasm. rhamnosyltransferase I (LPS core biosynthesis) (EC 2.4.1.-), no gene assigned.
- inner core oligosaccharide lipid A (E coli) + UDPglucose -> glucosyl-inner core oligosaccharide lipid A + H+ + UDP in the cytoplasm. glucosyltransferase I (LPS core synthesis) (EC 2.4.1.-), no gene assigned.
- glucosyl-inner core oligosaccharide lipid A + UDPglucose -> galactosyl-glucosyl-inner core oligosaccharide lipid A + H+ + UDP in the cytoplasm. galactosyltransferase I (LPS core synthesis) (EC 2.4.1.-), no gene assigned.
- galactosyl-glucosyl-inner core oligosaccharide lipid A + UDPglucose -> glucosyl-galactosyl-glucosyl-inner core oligosaccharide lipid A + H+ + UDP in the cytoplasm. glucosyltransferase II (LPS core synthesis) (EC 2.4.1.-), no gene assigned.
- glucosyl-galactosyl-glucosyl-inner core oligosaccharide lipid A + UDPglucose -> glucosyl-glucosyl-galactosyl-glucosyl-inner core oligosaccharide lipid A + H+ + UDP in the cytoplasm. glucosyltransferase III (LPS core synthesis) (EC 2.4.1.-), no gene assigned.
- ADP-L-glycero-D-manno-heptose + glucosyl-glucosyl-galactosyl-glucosyl-inner core oligosaccharide lipid A -> ADP + core oligosaccharide lipid A + H+ in the cytoplasm. heptosyltransferase IV (LPS core synthesis) (EC 2.4.1.56), no gene assigned.
- CMP-3-deoxy-D-manno-octulosonate + 2,3,23-Tetrakis(beta-hydroxymyristoyl)-D-glucosaminyl-1,6-beta-D-glucosamine 1,4-bisphosphate -> CMP + H+ + KDO-lipid IV(A) in the cytoplasm. 3-deoxy-D-manno-octulosonic acid transferase (EC 2.4.99.12), encoded by lpxK [F553_RS0102055].
- Sedoheptulose 7-phosphate <-> D-Glycero-D-manno-heptose 7-phosphate in the cytoplasm. sedoheptulose 7-phosphate isomerase (reversible) (EC 5.3.1.-), no gene assigned.
- ATP + D-Glycero-D-manno-heptose 7-phosphate -> ADP + D-Glycero-D-manno-heptose 1,7-bisphosphate + H+ in the cytoplasm. D-glycero-D-manno-heptose 7-phosphate kinase (EC 2.7.1.167, 2.7.7.70), no gene assigned.
- D-Glycero-D-manno-heptose 1,7-bisphosphate + H2O -> D-Glycero-D-manno-heptose 1-phosphate + phosphate in the cytoplasm. D-glycero-D-manno-heptose 1,7-bisphosphate phosphatase (EC 3.1.3.82, 3.1.3.83), no gene assigned.
- ATP + D-Glycero-D-manno-heptose 1-phosphate + H+ -> ADP-D-glycero-D-manno-heptose + Diphosphate in the cytoplasm. D-glycero-D-manno-hepose 1-phosphate adenyltransferase (EC 2.7.1.167, 2.7.7.70), no gene assigned.
- ADP-D-glycero-D-manno-heptose -> ADP-L-glycero-D-manno-heptose in the cytoplasm. ADP-D-glycero-D-manno-heptose epimerase (EC 5.1.3.20), no gene assigned.
- dTDP-4-dehydro-6-deoxy-L-mannose(2-) + H+ + NADPH <-> dTDP-L-rhamnose + NADP+ in the cytoplasm. dTDP-4-dehydrorhamnose reductase, reversible (EC 1.1.1.133), no gene assigned.
- H2O + UDP-3-O-(3-hydroxytetradecanoyl)-N-acetylglucosamine -> Acetate + UDP-3-O-(3-hydroxytetradecanoyl)-D-glucosamine in the cytoplasm. UDP-3-O-acetylglucosamine deacetylase (EC 3.5.1.108), encoded by lpxC [F553_RS0102025].
- (R)-3-Hydroxytetradecanoyl-[acyl-carrier protein] + UDP-3-O-(3-hydroxytetradecanoyl)-D-glucosamine -> acyl carrier protein + H+ + UDP-2,3-bis(3-hydroxytetradecanoyl)glucosamine in the cytoplasm. UDP-3-O-(3-hydroxymyristoyl)glucosamine acyltransferase (EC 2.3.1.191), encoded by lpxD [F553_RS0102015].
- 2,3-Bis(3-hydroxytetradecanoyl)-beta-D-glucosaminyl 1-phosphate + UDP-2,3-bis(3-hydroxytetradecanoyl)glucosamine -> H+ + Lipid A Disaccharide + UDP in the cytoplasm. Lipid A disaccaride synthase (EC 2.4.1.182), encoded by lpxB [F553_RS0102045].
- ATP + Lipid A Disaccharide -> ADP + H+ + 2,3,23-Tetrakis(beta-hydroxymyristoyl)-D-glucosaminyl-1,6-beta-D-glucosamine 1,4-bisphosphate in the cytoplasm. Tetraacyldisaccharide 4kinase (EC 2.7.1.130), no gene assigned.
- H2O + UDP-2,3-bis(3-hydroxytetradecanoyl)glucosamine -> 2 H+ + 2,3-Bis(3-hydroxytetradecanoyl)-beta-D-glucosaminyl 1-phosphate + UMP in the cytoplasm. UDP-sugar hydrolase (EC 3.6.1.45), no gene assigned.

Genes: lpxK, F553_RS0102080, F553_RS0102020, F553_RS0108655, kdsB, F553_RS0102075, kdsA, lpxB, lpxD, lpxC